MapMan bin: RNA processing > pre-mRNA splicing > U2-type-intron-specific major spliceosome > U2 small nuclear ribonucleoprotein particle (snRNP) > protein factor (U2A)
Species: Hordeum vulgare
Database: MapMan bin assignment (PLAZA 5.0)
Identifier: 16.2.1.2.1
Parent bin: RNA processing > pre-mRNA splicing > U2-type-intron-specific major spliceosome > U2 small nuclear ribonucleoprotein particle (snRNP)

Genes assigned to this bin (1):
- Horvu_MOREX_5H01G733200
